# RNA biosynthesis > RNA polymerase II-dependent transcription > transcription co-activation > TFIId complex > component TAF4

Organism: Manihot esculenta
Source: MapMan bin assignment (MapMan store resource 540)

Genes assigned to this bin (2):
- LOC110603668 (transcription initiation factor TFIID subunit 4b)
- LOC110611282 (transcription initiation factor TFIID subunit 4b)

Identifier: 15.3.4.2.4
Parent bin: RNA biosynthesis > RNA polymerase II-dependent transcription > transcription co-activation > TFIId complex
